L-homocysteine biosynthesis in Alistipes communis

Class: Amino-acid biosynthesis. Proteins placed by automatic annotation (unreviewed entries).

Sub-pathway: L-homocysteine from S-adenosyl-L-homocysteine
Step 1 of 1: adenosylhomocysteinase (EC 3.13.2.1). Genes: ahcY (A5CBH24_01470, A0A4Y1WQN5)
  S-adenosyl-L-homocysteine + H2O = L-homocysteine + adenosine [RHEA:21708]
